A KEGG organism pathway
Organism: Sphingopyxis fribergensis (Prokaryotes > Bacteria > Alphaproteobacteria > Sphingopyxis)
Projected from a reference pathway through KEGG orthologs, so not all of it need apply to this organism.

[Genes]
- SKP52_20815: DNA polymerase III subunit epsilon [K02342; EC 2.7.7.7]
- dnaE1 (SKP52_09180): DNA polymerase III subunit alpha [K02337; EC 2.7.7.7]
- SKP52_07085: DNA polymerase III subunits gamma and tau [K02343; EC 2.7.7.7]
- SKP52_08740: DNA-directed DNA polymerase [K02341; EC 2.7.7.7]
- SKP52_21365: DNA polymerase III subunit delta [K02340; EC 2.7.7.7]
- SKP52_12635: DNA polymerase III chi subunit, HolC [K02339; EC 2.7.7.7]
- dnaN (SKP52_05220): DNA polymerase III subunit beta [K02338; EC 2.7.7.7]
- dnaB (SKP52_11230): Replicative DNA helicase [K02314; EC 5.6.2.3]
- SKP52_15540: DNA primase [K02316; EC 2.7.7.101]
- SKP52_20030: ssDNA-binding protein [K03111]
- SKP52_23970: hypothetical protein [K03111]
- SKP52_21240: single-strand binding protein [K03111]
- SKP52_15590: ribonuclease HI [K03469; EC 3.1.26.4]
- SKP52_09460: ribonuclease H [K03469; EC 3.1.26.4]
- rnhB (SKP52_07505): Ribonuclease HII [K03470; EC 3.1.26.4]
- polA (SKP52_04780): DNA polymerase I [K02335; EC 2.7.7.7]
- ligA (SKP52_17490): DNA ligase [K01972; EC 6.5.1.2]

This pathway is DNA replication - Sphingopyxis fribergensis.
KEGG pathway sphk03030
Class: Genetic Information Processing > Replication and repair
